A KEGG organism pathway
Organism: Apis mellifera (honey bee) (Eukaryotes > Animals > Insects > Hymenoptera)
The steps and any description are KEGG's general ones. This genome's genes are matched to them by orthology.

## Genes
* OXA1L (408349): mitochondrial inner membrane protein OXA1L [K03217]
* Srp54k (552114): signal recognition particle 54 kDa protein [K03106; EC 3.6.5.4]
* Sec61alpha (725571): protein transport protein Sec61 subunit alpha [K10956]
* Sec61beta (724188): protein transport protein Sec61 subunit beta [K09481]
* 726721: protein transport protein Sec61 subunit gamma isoform X1 [K07342]
* Trp1 (410916): translocation protein SEC62 isoform X1 [K12275]
* Sec63 (412505): translocation protein SEC63 homolog [K09540]
* Hsc70-3 (409587): heat shock protein cognate 3 precursor [K09490; EC 5.6.1.10]
* Srp9 (725743): signal recognition particle 9 kDa protein [K03109]
* Srp14 (552323): signal recognition particle 14 kDa protein [K03104]
* Srp72 (726435): signal recognition particle subunit SRP72 [K03108]
* Srp68 (552776): signal recognition particle subunit SRP68 [K03107]
* Srp19 (727473): signal recognition particle 19 kDa protein [K03105]
* SrpRalpha (411542): signal recognition particle receptor subunit alpha homolog [K13431]
* SrpRbeta (410469): signal recognition particle receptor subunit beta [K12272]
* Spase12 (102656491): signal peptidase complex subunit 1 [K12946; EC 3.4.-.-]
* Spase25 (410218): probable signal peptidase complex subunit 2 [K12947; EC 3.4.-.-]
* Spase22-23 (727074): signal peptidase complex subunit 3 [K12948; EC 3.4.-.-]
* twr (409397): signal peptidase complex catalytic subunit SEC11A [K13280; EC 3.4.21.89]
* 102654681: mitochondrial inner membrane protease subunit 2 isoform X1 [K09648; EC 3.4.21.-]

This pathway is Protein export - Apis mellifera (honey bee).
KEGG pathway ame03060
Class: Genetic Information Processing > Folding, sorting and degradation

The protein export is the active transport of proteins from the cytoplasm to the exterior of the cell, or to the periplasmic compartment in Gram-negative bacteria. The sec dependent pathway is the general protein export system that transports newly synthesized proteins into or across the cell membrane. The translocation channel is formed from a conserved trimeric membrane protein complex, called the Sec61/SecY complex. The twin-arginine translocation (Tat) pathway is another protein transport system that transports folded proteins in bacteria, archaea, and chloroplasts. Many Tat systems comprise three functionally different membrane proteins, TatA, TatB, and TatC, but TatA and TatE seem to have overlapping functions, with TatA having by far the more important role.
